A KEGG organism pathway
Organism: Prunus avium (sweet cherry) (Eukaryotes > Plants > Eudicots > Rose family)
The steps and any description are KEGG's general ones. This genome's genes are matched to them by orthology.

## Reaction sequence 1
1. UMP <=> UDP. ATP + UMP <=> ADP + UDP (R00158, EC 2.7.4.14, 2.7.4.22). Catalysed by uridylate kinase: 110768069; UMP-CMP kinase: 110750669, 110771797.
2. UDP <=> UTP. ATP + UDP <=> ADP + UTP (R00156, EC 2.7.4.6). Catalysed by nucleoside-diphosphate kinase: NDPK1 (110750637), NDPK2 (110752141).
3. UTP => CTP. ATP + UTP + Ammonia <=> ADP + Orthophosphate + CTP (R00571, EC 6.3.4.2). Catalysed by CTP synthase: 110746477, 110749346, 110754223, 110754834. Alternatively: ATP + UTP + L-Glutamine + H2O <=> ADP + Orthophosphate + CTP + L-Glutamate (R00573, EC 6.3.4.2). Catalysed by CTP synthase: 110746477, 110749346, 110754223, 110754834.
4. CTP <=> CDP. ATP + CDP <=> ADP + CTP (R00570, EC 2.7.4.6). Catalysed by nucleoside-diphosphate kinase: NDPK1, NDPK2.

## Further reactions
  L-Glutamine => Carbamoyl phosphate. 2 ATP + L-Glutamine + HCO3- + H2O <=> 2 ADP + Orthophosphate + L-Glutamate + Carbamoyl phosphate (R00575, EC 6.3.5.5). Catalysed by carbamoyl-phosphate synthase large subunit: CARB (110770027); carbamoyl-phosphate synthase small subunit: 110770946, 110771713.
  Carbamoyl phosphate => N-Carbamoyl-L-aspartate. Carbamoyl phosphate + L-Aspartate <=> Orthophosphate + N-Carbamoyl-L-aspartate (R01397, EC 2.1.3.2). Catalysed by aspartate carbamoyltransferase catalytic subunit: PYRB (110752825).
  N-Carbamoyl-L-aspartate <=> (S)-Dihydroorotate. (S)-Dihydroorotate + H2O <=> N-Carbamoyl-L-aspartate (R01993, EC 3.5.2.3). Catalysed by dihydroorotase: PYR4 (110766978).
  (S)-Dihydroorotate <=> Orotate. (S)-Dihydroorotate + Quinone <=> Orotate + Hydroquinone (R01868, EC 1.3.5.2). Catalysed by dihydroorotate dehydrogenase: 110754659, 110758996.
  Orotate + 5-Phospho-alpha-D-ribose 1-diphosphate <=> Orotidine 5'-phosphate. Orotidine 5'-phosphate + Diphosphate <=> Orotate + 5-Phospho-alpha-D-ribose 1-diphosphate (R01870, EC 2.4.2.10). Catalysed by uridine monophosphate synthetase: 110772616.
  Orotidine 5'-phosphate => UMP. Orotidine 5'-phosphate <=> UMP + CO2 (R00965, EC 4.1.1.23). Catalysed by uridine monophosphate synthetase: 110772616.
  dUDP <=> dUTP. ATP + dUDP <=> ADP + dUTP (R02331, EC 2.7.4.6). Catalysed by nucleoside-diphosphate kinase: NDPK1, NDPK2.
  dTDP <=> dTTP. ATP + dTDP <=> ADP + dTTP (R02093, EC 2.7.4.6). Catalysed by nucleoside-diphosphate kinase: NDPK1, NDPK2.
  Uridine => UMP. ATP + Uridine <=> ADP + UMP (R00964, EC 2.7.1.48). Catalysed by uridine kinase: 110753391.
  Uridine => UMP. UTP + Uridine <=> UDP + UMP (R00967). Catalysed by uridine kinase: 110753391.
  Uridine => UMP. GTP + Uridine <=> GDP + UMP (R00968, EC 2.7.1.48). Catalysed by uridine kinase: 110753391.
  Uridine => UMP. ITP + Uridine <=> IDP + UMP (R00970). Catalysed by uridine kinase: 110753391.
  Uridine => UMP. dGTP + Uridine <=> dGDP + UMP (R01880). Catalysed by uridine kinase: 110753391.
  Uridine => UMP. dTTP + Uridine <=> dTDP + UMP (R02097). Catalysed by uridine kinase: 110753391.
  Uridine => UMP. dCTP + Uridine <=> dCDP + UMP (R02327). Catalysed by uridine kinase: 110753391.
  Uridine => UMP. dUTP + Uridine <=> dUDP + UMP (R02332). Catalysed by uridine kinase: 110753391.
  UDP => UMP. UDP + H2O <=> UMP + Orthophosphate (R00155, EC 3.6.1.5). Catalysed by apyrase: 110751321, 110766037; apyrase: 110770308.
  dTDP => dTMP. dTDP + H2O <=> dTMP + Orthophosphate (R02092, EC 3.6.1.5). Catalysed by apyrase: 110751321, 110766037; apyrase: 110770308.
  dTTP => dTDP. dTTP + H2O <=> dTDP + Orthophosphate (R02095, EC 3.6.1.5). Catalysed by apyrase: 110751321, 110766037; apyrase: 110770308.
  dTTP => dTMP. dTTP + H2O <=> dTMP + Diphosphate (R11323, EC 3.6.1.9). Catalysed by ectonucleotide pyrophosphatase/phosphodiesterase family member 1/3: 110751007.
  UTP => UDP. UTP + H2O <=> UDP + Orthophosphate (R00159, EC 3.6.1.5). Catalysed by apyrase: 110751321, 110766037; apyrase: 110770308.
  UTP => UMP. UTP + H2O <=> UMP + Diphosphate (R00662, EC 3.6.1.9). Catalysed by ectonucleotide pyrophosphatase/phosphodiesterase family member 1/3: 110751007.
  CTP => CMP. CTP + H2O <=> CMP + Diphosphate (R00515, EC 3.6.1.9). Catalysed by ectonucleotide pyrophosphatase/phosphodiesterase family member 1/3: 110751007.
  Cytidine => CMP. ATP + Cytidine <=> ADP + CMP (R00513, EC 2.7.1.48). Catalysed by uridine kinase: 110753391.
  Cytidine => CMP. UTP + Cytidine <=> UDP + CMP (R00516). Catalysed by uridine kinase: 110753391.
  CMP <=> CDP. ATP + CMP <=> ADP + CDP (R00512, EC 2.7.4.14). Catalysed by UMP-CMP kinase: 110750669, 110771797.
  CDP => CMP. CDP + H2O <=> CMP + Orthophosphate (R00514, EC 3.6.1.5). Catalysed by apyrase: 110751321, 110766037; apyrase: 110770308.
  dCDP <=> dCTP. ATP + dCDP <=> ADP + dCTP (R02326, EC 2.7.4.6). Catalysed by nucleoside-diphosphate kinase: NDPK1, NDPK2.
  dCMP <=> dCDP. ATP + dCMP <=> ADP + dCDP (R01665, EC 2.7.4.14). Catalysed by UMP-CMP kinase: 110750669, 110771797.
  2'-Deoxy-5-hydroxymethylcytidine-5'-diphosphate => 2'-Deoxy-5-hydroxymethylcytidine-5'-triphosphate. 2'-Deoxy-5-hydroxymethylcytidine-5'-diphosphate + ATP <=> 2'-Deoxy-5-hydroxymethylcytidine-5'-triphosphate + ADP (R00139, EC 2.7.4.6). Catalysed by nucleoside-diphosphate kinase: NDPK1, NDPK2.
  Cytidine => CMP. GTP + Cytidine <=> GDP + CMP (R00517, EC 2.7.1.48). Catalysed by uridine kinase: 110753391.
  Cytidine => CMP. dATP + Cytidine <=> dADP + CMP (R01548). Catalysed by uridine kinase: 110753391.
  Cytidine => CMP. dGTP + Cytidine <=> dGDP + CMP (R02091). Catalysed by uridine kinase: 110753391.
  Cytidine => CMP. dCTP + Cytidine <=> dCDP + CMP (R02371). Catalysed by uridine kinase: 110753391.
  Cytidine => CMP. dUTP + Cytidine <=> dUDP + CMP (R02372). Catalysed by uridine kinase: 110753391.
  CTP => CDP. CTP + H2O <=> CDP + Orthophosphate (R00569, EC 3.6.1.5). Catalysed by apyrase: 110751321, 110766037; apyrase: 110770308.
  P1,P4-Bis(5'-uridyl) tetraphosphate => UTP. P1,P4-Bis(5'-uridyl) tetraphosphate + H2O <=> UTP + UMP (R00969, EC 3.6.1.17). Catalysed by bis(5'-nucleosidyl)-tetraphosphatase: 110745084, NUDX25 (110765378).

## Compounds on the reference map, across all species
UDP; DNA; RNA; CMP; CTP; L-Glutamine; UTP; Urea; beta-Alanine; UMP; Uracil; CDP; 5-Phospho-alpha-D-ribose 1-diphosphate; Carbamoyl phosphate; Thymine; Thymidine; 3-Oxopropanoate; dCMP; Orotate; Uridine; (S)-Dihydroorotate; dTDP; dTMP; dUMP; Cytosine; Malonate; 5,6-Dihydrouracil; N-Carbamoyl-L-aspartate; dCTP; dTTP; dUTP; Cytidine; Deoxyuridine; 2-Deoxy-D-ribose 1-phosphate; dCDP; Barbiturate; Deoxycytidine; 3',5'-Cyclic CMP; 3-Hydroxypropanoate; Orotidine 5'-phosphate; Pseudouridine 5'-phosphate; (R)-3-Amino-2-methylpropanoate; dUDP; 3'-UMP; Carbamate; Pseudouridine; Methylmalonate; 2',3'-Cyclic CMP; 2',3'-Cyclic UMP; 5-Methylcytosine; 3-Ureidopropionate; 5-Hydroxymethyldeoxycytidylate; 5-Methylbarbiturate; 3'-CMP; P1,P4-Bis(5'-uridyl) tetraphosphate; 2'-Deoxy-5-hydroxymethylcytidine-5'-diphosphate; 2'-Deoxy-5-hydroxymethylcytidine-5'-triphosphate; 3-Oxo-3-ureidopropanoate; (Z)-3-Ureidoacrylate peracid; (Z)-3-Peroxyaminoacrylate; Aminoacrylate; Ureidoacrylate; 3-Oxo-3-ureidoisobutyrate; (R)-5,6-Dihydrothymine; (R)-3-Ureidoisobutyrate; 3',5'-Cyclic UMP

Name of this pathway: Pyrimidine metabolism - Prunus avium (sweet cherry)
KEGG pathway pavi00240
Class: Metabolism > Nucleotide metabolism

## Modules complete in this genome
  Pyrimidine degradation, uracil => beta-alanine, thymine => 3-aminoisobutanoate (M00046)
  Pyrimidine ribonucleotide biosynthesis, UMP => UDP/UTP,CDP/CTP (M00052)
  Deoxyribonucleotide biosynthesis, ADP/GDP/CDP/UDP => dATP/dGTP/dCTP/dUTP (M00053)
  Pyrimidine deoxyribonucleotide biosynthesis, UDP => dTTP (M00938)

## Related pathways
  Pentose phosphate pathway; Arginine biosynthesis; Alanine, aspartate and glutamate metabolism; Valine, leucine and isoleucine degradation; beta-Alanine metabolism
